Alpha-ribazole biosynthesis in Rhizobium terricola

Class: Nucleoside biosynthesis. Proteins placed by automatic annotation (unreviewed entries).

Sub-pathway: alpha-ribazole from 5,6-dimethylbenzimidazole
Step 1 of 2: nicotinate-nucleotide--dimethylbenzimidazole phosphoribosyltransferase (EC 2.4.2.21). Genes: cobT (HHL25_04000, A0A7Y0ATR4), cobT (HHL25_18835, A0A7Y0AZ68), cobT (HHL25_18965, A0A7Y0AZ71), cobT (HHL25_19025, A0A7Y0FXU2)
  5,6-dimethylbenzimidazole + nicotinate beta-D-ribonucleotide = alpha-ribazole 5'-phosphate + nicotinate + H(+) [RHEA:11196]
